Selenocysteinyl-tRNA(Sec) biosynthesis in Tetrabaena socialis

Class: Aminoacyl-tRNA biosynthesis. Proteins placed by automatic annotation (unreviewed entries).

Sub-pathway: selenocysteinyl-tRNA(Sec) from L-seryl-tRNA(Sec) (archaeal/eukaryal route)
Step 2 of 2: O-phospho-L-seryl-tRNA(Sec):L-selenocysteinyl-tRNA synthase (EC 2.9.1.2). Genes: TSOC_013960 (A0A2J7ZIY9), TSOC_000081 (A0A2J8AKB4), TSOC_000083 (A0A2J8AKB6)
  O-phospho-L-seryl-tRNA(Sec) + selenophosphate + H2O = L-selenocysteinyl-tRNA(Sec) + 2 phosphate [RHEA:25041]
